A KEGG organism pathway
Organism: Chlorella variabilis (Eukaryotes > Plants > Green algae > Trebouxiophyceae)
Derived from the reference map by orthology, which does not show that the pathway is active here.

## Interactions and regulation (reference wiring, genes placed by orthology)
* Indole-3-acetate is linked to CHLNCDRAFT_17596 [ABP] (relation type not given).
* CHLNCDRAFT_32279 [AHP] activates CHLNCDRAFT_30989 [ARR-B] by phosphorylation.
* CHLNCDRAFT_58836 [PP2C] inhibits CHLNCDRAFT_135543 [SNRK2] group (CHLNCDRAFT_135543 [SNRK2], CHLNCDRAFT_138144 [SNRK2], CHLNCDRAFT_138887 [SNRK2], CHLNCDRAFT_140361 [SNRK2], CHLNCDRAFT_142950 [SNRK2], CHLNCDRAFT_145069 [SNRK2], CHLNCDRAFT_33664 [SNRK2], CHLNCDRAFT_34706 [SNRK2], CHLNCDRAFT_57249 [SNRK2]) by dephosphorylation.
* CHLNCDRAFT_139412 [CPK] group (CHLNCDRAFT_139412 [CPK], CHLNCDRAFT_143714 [CPK], CHLNCDRAFT_20239 [CPK], CHLNCDRAFT_30247 [CPK], CHLNCDRAFT_32668 [CPK], CHLNCDRAFT_35323 [CPK], CHLNCDRAFT_35404 [CPK], CHLNCDRAFT_36351 [CPK]) activates CHLNCDRAFT_143431 [glnA]/CHLNCDRAFT_56005 [glnA] by phosphorylation.
* CHLNCDRAFT_133797 [PMA1]/CHLNCDRAFT_37518 [PMA1] is linked to H+ (relation type not given).

## Genes
* CHLNCDRAFT_133952: hypothetical protein [K13946]
* CHLNCDRAFT_51325: hypothetical protein [K14487]
* CHLNCDRAFT_57284: hypothetical protein [K14487]
* CHLNCDRAFT_17596: hypothetical protein [K27415]
* CHLNCDRAFT_141712: hypothetical protein [K14512; EC 2.7.11.24]
* CHLNCDRAFT_58836: hypothetical protein [K14497; EC 3.1.3.16]
* CHLNCDRAFT_133797: hypothetical protein [K01535; EC 7.1.2.1]
* CHLNCDRAFT_37518: hypothetical protein [K01535; EC 7.1.2.1]
* CHLNCDRAFT_32279: hypothetical protein [K14490]
* CHLNCDRAFT_30989: hypothetical protein [K14491]
* CHLNCDRAFT_135543: hypothetical protein [K14498; EC 2.7.11.1]
* CHLNCDRAFT_138144: hypothetical protein [K14498; EC 2.7.11.1]
* CHLNCDRAFT_138887: hypothetical protein [K14498; EC 2.7.11.1]
* CHLNCDRAFT_140361: hypothetical protein [K14498; EC 2.7.11.1]
* CHLNCDRAFT_142950: hypothetical protein [K14498; EC 2.7.11.1]
* CHLNCDRAFT_145069: hypothetical protein [K14498; EC 2.7.11.1]
* CHLNCDRAFT_33664: hypothetical protein [K14498; EC 2.7.11.1]
* CHLNCDRAFT_34706: hypothetical protein [K14498; EC 2.7.11.1]
* CHLNCDRAFT_57249: hypothetical protein [K14498; EC 2.7.11.1]
* CHLNCDRAFT_134855: hypothetical protein [K02183]
* CHLNCDRAFT_141326: hypothetical protein [K02183]
* CHLNCDRAFT_55421: hypothetical protein [K02183]
* CHLNCDRAFT_59820: hypothetical protein [K02183]
* CHLNCDRAFT_139412: hypothetical protein [K13412; EC 2.7.11.1]
* CHLNCDRAFT_143714: hypothetical protein [K13412; EC 2.7.11.1]
* CHLNCDRAFT_20239: hypothetical protein [K13412; EC 2.7.11.1]
* CHLNCDRAFT_30247: hypothetical protein [K13412; EC 2.7.11.1]
* CHLNCDRAFT_32668: hypothetical protein [K13412; EC 2.7.11.1]
* CHLNCDRAFT_35323: hypothetical protein [K13412; EC 2.7.11.1]
* CHLNCDRAFT_35404: hypothetical protein [K13412; EC 2.7.11.1]
* CHLNCDRAFT_36351: hypothetical protein [K13412; EC 2.7.11.1]
* CHLNCDRAFT_143431: hypothetical protein [K01915; EC 6.3.1.2]
* CHLNCDRAFT_56005: hypothetical protein [K01915; EC 6.3.1.2]

This pathway is Plant hormone signal transduction - Chlorella variabilis.
KEGG pathway cvr04075
Class: Environmental Information Processing > Signal transduction
